abscisic acid degradation by glucosylation

Organism: Anacardium occidentale
Source: CashewCyc enzyme list, placed on PMN pathways by enzyme name (computationally predicted pathway/genome database)

Identifier: PWY-5272
Synonyms: abscisic acid inactivation; abscisic acid degradation II; ABA conjugation pathway; abscisic acid conjugation pathway
Pathway class: Abscisic Acid Degradation; Metabolite Interconversion
Linked pathways: 2-cis-abscisate -> abscisic acid biosynthesis
Expected taxonomic range: Embryophyta
Evidence in the reference record: author statement, experimental
References: PMID 15862093, 12114582

Summary (from the reference record of this pathway):
General Information: The plant hormone abscisic acid (ABA) is involved in the regulation of several crucial physiological and developmental processes in plants, as well as in the adaptative responses to environmental stresses. The regulation of these processes hinges on the size of the bioactive ABA pool. This pool is thought to be maintained through a finely tuned equilibrium between ABA biosynthesis and catabolism. Among the ABA catabolic pathways, the 8'-hydroxylation pathway leading to the formation of phaseic acid (PA) appears to be the major regulation point. Another important ABA catabolic route operates through the conjugation of ABA (or its hydroxylated derivatives such as PA) with glucose. One of the most widespread conjugates is β-D-glucopyranosyl abscisate (ABA-GE) [PMID 16662451]. ABA conjugates are thought to be physiologically inactive and to accumulate in vacuoles as the plant matures [PMID 16664479]. Recently, however, ABA-GE was postulated to be involved in the long-distance transport of ABA through the vascular system [PMID 11741037]. About this pathway: The glucosylation of ABA to form ABA-GE has been shown to be catalyzed by a number of glucosyltransferases from Adzuki bean and Arabidopsis thaliana [PMID 12114582]. These enzymes require UDP-glucose as substrate for the reaction. They tend to be able to use a variety of substrates such as indole-3-acetate or trans-cinnamate. The existence of a β-glucosidase able to catalyze the release of ABA from ABA-GE has been reported in crude extracts of barley leaves, more specifically in the intercellular washing fluid [PMID 10948220].

Reaction steps:
1. UDP-α-D-glucose + 2-cis-abscisate => β-D-glucopyranosyl abscisate + UDP (EC 2.4.1.263; RXN-8155)
   enzyme: abscisic acid glucosyltransferase, encoded by Anaoc.0003s1176, Anaoc.0001s0811, Anaoc.0011s0284, Anaoc.0612s0017
   follows step 2
2. β-D-glucopyranosyl abscisate + H2O => 2-cis-abscisate + D-glucopyranose + H+ (EC 3.2.1.175; RXN-11469)
   no enzyme is linked to this step in the database

Genes (4): Anaoc.0003s1176, Anaoc.0001s0811, Anaoc.0011s0284, Anaoc.0612s0017
